Pyridoxal 5'-phosphate salvage in Sphingomonas montanisoli

Class: Cofactor metabolism. Proteins placed by automatic annotation (unreviewed entries).

Sub-pathway: pyridoxal 5'-phosphate from pyridoxine 5'-phosphate
Step 1 of 1: pyridoxal 5'-phosphate synthase (EC 1.4.3.5). Genes: pdxH (FYJ91_01385, A0A5D9CFD9)
  pyridoxine 5'-phosphate + O2 = pyridoxal 5'-phosphate + H2O2 [RHEA:15149]
  pyridoxamine 5'-phosphate + O2 + H2O = pyridoxal 5'-phosphate + H2O2 + NH4(+) [RHEA:15817]
